DTDP-L-rhamnose biosynthesis in Agromyces agglutinans

Class: Carbohydrate biosynthesis. Proteins placed by automatic annotation (unreviewed entries).

Other members. Genes: rfbD (GE115_11810, A0A6I2F518)
